# Autophagy - animal - Panthera leo (lion)
KEGG pathway plez04140
Organism: Panthera leo (lion) (Eukaryotes > Animals > Mammals > Carnivora)
Derived from the reference map by orthology, which does not show that the pathway is active here.
Class: Cellular Processes > Transport and catabolism

Interactions and regulation (reference wiring, genes placed by orthology)
  Key: -> activation, -| inhibition, => induced expression, =| repressed expression, --- binding, -+- dissociation, ..> indirect effect, -/- lost interaction, ... state change.
  the complex of IGF1R + INS -> IRS1/IRS2/122210266 [IRS3]
  the complex of IGF1R + INS -> HRAS group (HRAS, KRAS, NRAS, MRAS, RRAS, RRAS2) (indirect effect)
  IRS1/IRS2/122210266 [IRS3] -> PIK3CA group (PIK3CA, PIK3CD, PIK3CB, PIK3R2, PIK3R1, 122226940 [PIK3R1_2_3])
  PIK3CA group -> Phosphatidylinositol-3,4,5-trisphosphate (phosphorylation)
  Phosphatidylinositol-3,4,5-trisphosphate -> PDPK1
  PDPK1 -> AKT2/AKT3/AKT1 (phosphorylation)
  AKT2/AKT3/AKT1 -| the complex of TSC2 + TSC1 (phosphorylation)
  the complex of TSC2 + TSC1 -| RHEB
  RHEB -> the complex of RPTOR + DEPTOR + MTOR + AKT1S1 + MLST8
  the complex of RPTOR + DEPTOR + MTOR + AKT1S1 + MLST8 -> IGBP1; RPS6KB2/RPS6KB1
  the complex of RPTOR + DEPTOR + MTOR + AKT1S1 + MLST8 -| ULK1/ULK2; ATG13 (phosphorylation)
  RPS6KB2/RPS6KB1 -| IRS1/IRS2/122210266 [IRS3] (indirect effect)
  IGBP1 -> PPP2CB/PPP2CA
  PPP2CB/PPP2CA -| ULK1/ULK2 (dephosphorylation)
  ULK1/ULK2 -> ATG2A/ATG2B; RB1CC1; ATG13; BECN1/BECN2; SMCR8 (phosphorylation)
  ULK1/ULK2 -> ATG14
  ULK1/ULK2 --- ATG101
  ATG13 -> ATG9B/ATG9A; ATG14; VMP1
  ATG13 --- RB1CC1; ATG101
  RB1CC1 -> ATG16L1/ATG16L2
  VMP1 -> BECN1/BECN2
  BECN1/BECN2 -> NRBF2; PIK3C3
  NRBF2 -> PIK3C3
  PIK3C3 -> 1-Phosphatidyl-D-myo-inositol (phosphorylation)
  ATG14 -> NRBF2
  ATG14 --- BECN1/BECN2
  ATG2A/ATG2B --- WIPI1/WIPI2/WDR45B
  WIPI1/WIPI2/WDR45B -> ATG16L1/ATG16L2
  HRAS group -> PDPK1 (indirect effect)
  HRAS group -> RAF1
  RAF1 -> MAP2K1/MAP2K2 (phosphorylation)
  MAP2K1/MAP2K2 -> MAPK1/MAPK3 (phosphorylation)
  MAPK1/MAPK3 -> the complex of TSC2 + TSC1 (phosphorylation)
  PTEN -| Phosphatidylinositol-3,4,5-trisphosphate (dephosphorylation)
  DEPTOR -| MTOR
  the complex of TBK1 + TANK -> SMCR8 (phosphorylation)
  the complex of C9orf72 + WDR41 + SMCR8 -> RAB8A
  RAB8A --- GDP
  RAB8A --- GTP
  RAB8A -> SQSTM1
  RAB1A -> C9orf72
  C9orf72 --- ULK1/ULK2; ATG13; RB1CC1
  HIF1A -> DDIT4; BNIP3 (indirect effect)
  BNIP3 -| RHEB; the complex of BCL2 + BCL2L1
  the complex of BCL2 + BCL2L1 -| BECN1/BECN2
  DDIT4 -> the complex of TSC2 + TSC1
  PRKCD -> MAPK8/MAPK9/MAPK10
  MAPK8/MAPK9/MAPK10 -| the complex of BCL2 + BCL2L1 (phosphorylation)
  the complex of RRAGA + RRAGD/RRAGC -> the complex of RPTOR + DEPTOR + MTOR + AKT1S1 + MLST8
  MLST8 --- MTOR
  STK11 -> PRKAA1/PRKAA2 (phosphorylation)
  PRKAA1/PRKAA2 -> the complex of TSC2 + TSC1 (phosphorylation)
  PRKAA1/PRKAA2 -| RPTOR (phosphorylation)
  RPTOR --- MTOR
  CAMKK2 -> PRKAA1/PRKAA2 (phosphorylation)
  MAP3K7 -> PRKAA1/PRKAA2 (phosphorylation)
  PRKACA/PRKACB -| PRKAA1/PRKAA2; ULK1/ULK2; ATG13; GABARAP group (GABARAP, GABARAPL2, GABARAPL1, MAP1LC3B, MAP1LC3C, MAP1LC3A, 122211796 [MAP1LC], 122221701 [MAP1LC]) (phosphorylation)
  PRKACA/PRKACB -> AKT1S1 (phosphorylation)
  AKT1S1 -| MTOR; RPTOR
  ITPR1 -| BECN1/BECN2
  TRAF6 -> ULK1/ULK2 (ubiquitination)
  TP53INP2 -> VMP1; GABARAP group
  STX17 -> ATG14
  SUPT20H -> ATG9B/ATG9A
  SH3GLB1 -> UVRAG; ATG9B/ATG9A
  UVRAG -| ATG14 (indirect effect)
  UVRAG -> RUBCN; BECN1/BECN2
  RUBCN -| PIK3C3 (indirect effect)
  ERN1 -> MAPK8/MAPK9/MAPK10 (indirect effect)
  EIF2AK3 phosphorylates EIF2S1
  EIF2AK4 phosphorylates EIF2S1
  DAPK1/DAPK3/DAPK2 -> BECN1/BECN2 (phosphorylation)
  BAD -| the complex of BCL2 + BCL2L1
  HMGB1/122225644 [HMGB1] -> BECN1/BECN2
  PIK3R4 -> PIK3C3
  MTMR3/MTMR4 -| 1-Phosphatidyl-1D-myo-inositol 3-phosphate (dephosphorylation)
  1-Phosphatidyl-1D-myo-inositol 3-phosphate -> WIPI1/WIPI2/WDR45B; ZFYVE1
  MTMR14 -| 1-Phosphatidyl-1D-myo-inositol 3-phosphate (dephosphorylation)
  ATG7 -> ATG12; GABARAP group
  ATG12 --- ATG5
  ATG10 -> ATG12
  ATG16L1/ATG16L2 --- the complex of ATG5 + ATG12
  RAB33B -> ATG16L1/ATG16L2
  the complex of ATG12 + ATG5 + ATG16L1/ATG16L2 -> ATG3
  the complex of ATG12 + ATG5 + ATG16L1/ATG16L2 -> GABARAP group (indirect effect)
  ATG3 -> GABARAP group
  PRKCQ -> GABARAP group (indirect effect)
  ATG4D/ATG4B/ATG4C -> GABARAP group
  CFLAR -| ATG3
  Phosphatidylethanolamine --- GABARAP group
  GABARAP group --- SQSTM1 group (SQSTM1, NBR1, OPTN, CALCOCO2, TAX1BP1, WDFY3)
  SQSTM1 group --- UBA52 group (UBA52, RPS27A, UBB, UBC)
  STX17 --- SNAP29
  SNAP29 --- VAMP8
  YKT6 --- SNAP29
  SNAP29 --- STX7
  GABARAP group --- EPG5; PLEKHM1/122212772 [PLEKHM1]; VPS11 group (VPS11, VPS16, VPS18, VPS33A, VPS39, VPS41); BIRC6; GORASP2/GORASP1
  EPG5 --- RAB7A/RAB7B
  GORASP2/GORASP1 --- LAMP1
  VPS11 group --- RAB7A/RAB7B
  PLEKHM1/122212772 [PLEKHM1] --- RAB7A/RAB7B

Genes
  PIK3C3 (122204111): phosphatidylinositol 3-kinase [K00914; EC 2.7.1.137]
  PIK3CA (122198690): phosphatidylinositol-4,5-bisphosphate 3-kinase catalytic subunit alpha/beta/delta [K00922; EC 2.7.1.153]
  PIK3CD (122227659): phosphatidylinositol-4,5-bisphosphate 3-kinase catalytic subunit alpha/beta/delta [K00922; EC 2.7.1.153]
  PIK3CB (122229483): phosphatidylinositol-4,5-bisphosphate 3-kinase catalytic subunit alpha/beta/delta [K00922; EC 2.7.1.153]
  PTEN (122202835): phosphatidylinositol-3,4,5-trisphosphate 3-phosphatase and dual-specificity protein phosphatase PTEN [K01110; EC 3.1.3.16, 3.1.3.48, 3.1.3.67]
  CTSB (122217689): cathepsin B [K01363; EC 3.4.22.1]
  122204808: procathepsin L-like [K01365; EC 3.4.22.15]
  122204813: procathepsin L-like [K01365; EC 3.4.22.15]
  CTSD (122200441): cathepsin D [K01379; EC 3.4.23.5]
  BAD (122200085): Bcl-2-antagonist of cell death [K02158]
  BCL2 (122203672): apoptosis regulator Bcl-2 [K02161]
  PIK3R2 (122214173): phosphoinositide-3-kinase regulatory subunit alpha/beta/delta [K02649]
  PIK3R1 (122220865): phosphoinositide-3-kinase regulatory subunit alpha/beta/delta [K02649]
  122226940: phosphoinositide-3-kinase regulatory subunit alpha/beta/delta [K02649]
  HRAS (122199586): GTPase HRas [K02833]
  UBA52 (122214200): ubiquitin-large subunit ribosomal protein L40e [K02927]
  RPS27A (122216063): ubiquitin-small subunit ribosomal protein S27Ae [K02977]
  TRAF6 (122200161): TNF receptor-associated factor 6 [K03175; EC 2.3.2.27]
  EIF2S1 (122222846): translation initiation factor 2 subunit 1 [K03237]
  PRKACA (122214051): protein kinase A [K04345; EC 2.7.11.11]
  PRKACB (122227724): protein kinase A [K04345; EC 2.7.11.11]
  RAF1 (122203952): RAF proto-oncogene serine/threonine-protein kinase [K04366; EC 2.7.11.1]
  MAP2K1 (122221892): mitogen-activated protein kinase kinase 1 [K04368; EC 2.7.12.2]
  MAP2K2 (122213780): mitogen-activated protein kinase kinase 2 [K04369; EC 2.7.12.2]
  MAPK1 (122203763): mitogen-activated protein kinase 1/3 [K04371; EC 2.7.11.24]
  MAPK3 (122209715): mitogen-activated protein kinase 1/3 [K04371; EC 2.7.11.24]
  PPP2CB (122217474): serine/threonine-protein phosphatase 2A catalytic subunit [K04382; EC 3.1.3.16]
  PPP2CA (122217718): serine/threonine-protein phosphatase 2A catalytic subunit [K04382; EC 3.1.3.16]
  MAP3K7 (122220179): mitogen-activated protein kinase kinase kinase 7 [K04427; EC 2.7.11.25]
  MAPK8 (122202777): mitogen-activated protein kinase 8/9/10 (c-Jun N-terminal kinase) [K04440; EC 2.7.11.24]
  MAPK9 (122216097): mitogen-activated protein kinase 8/9/10 (c-Jun N-terminal kinase) [K04440; EC 2.7.11.24]
  MAPK10 (122218073): mitogen-activated protein kinase 8/9/10 (c-Jun N-terminal kinase) [K04440; EC 2.7.11.24]
  AKT2 (122209105): RAC serine/threonine-protein kinase [K04456; EC 2.7.11.1]
  AKT3 (122212478): RAC serine/threonine-protein kinase [K04456; EC 2.7.11.1]
  AKT1 (122223188): RAC serine/threonine-protein kinase [K04456; EC 2.7.11.1]
  INS (122200535): insulin [K04526]
  BCL2L1 (122215688): Bcl-2-like 1 (apoptosis regulator Bcl-X) [K04570]
  RPS6KB2 (122199733): ribosomal protein S6 kinase beta [K04688; EC 2.7.11.1]
  RPS6KB1 (122207376): ribosomal protein S6 kinase beta [K04688; EC 2.7.11.1]
  CFLAR (122226481): CASP8 and FADD-like apoptosis regulator [K04724]
  ITPR1 (122214597): inositol 1,4,5-triphosphate receptor type 1 [K04958]
  IGF1R (122221672): insulin-like growth factor 1 receptor [K05087; EC 2.7.10.1]
  TBK1 (122224782): TANK-binding kinase 1 [K05410; EC 2.7.11.10]
  PRKCD (122214453): novel protein kinase C delta type [K06068; EC 2.7.11.13]
  PDPK1 (122209807): 3-phosphoinositide dependent protein kinase-1 [K06276; EC 2.7.11.1]
  LAMP1 (122215383): lysosomal-associated membrane protein 1/2 [K06528]
  IRS2 (122214992): insulin receptor substrate 2 [K07187]
  PRKAA1 (122227094): 5'-AMP-activated protein kinase, catalytic alpha subunit [K07198; EC 2.7.11.31]
  PRKAA2 (122227332): 5'-AMP-activated protein kinase, catalytic alpha subunit [K07198; EC 2.7.11.31]
  MTOR (122228743): serine/threonine-protein kinase mTOR [K07203; EC 2.7.11.1]
  RPTOR (122205908): regulatory associated protein of mTOR [K07204]
  TSC1 (122205549): tuberous sclerosis 1 [K07206]
  TSC2 (122210238): tuberous sclerosis 2 [K07207]
  RHEB (122213022): Ras homolog enriched in brain [K07208]
  STK11 (122213674): serine/threonine-protein kinase 11 [K07298; EC 2.7.11.1]
  CAMKK2 (122204075): calcium/calmodulin-dependent protein kinase kinase 2 [K07359; EC 2.7.11.17]
  KRAS (122224356): GTPase KRas [K07827]
  NRAS (122228482): GTPase NRas [K07828]
  RRAS (122208739): Ras-related protein R-Ras [K07829]
  RRAS2 (122199216): Ras-related protein R-Ras2 [K07830]
  MRAS (122229382): Ras-related protein M-Ras [K07831]
  RAB1A (122216123): Ras-related protein Rab-1A [K07874]
  RAB7A (122204658): Ras-related protein Rab-7A [K07897; EC 3.6.5.2]
  RAB7B (122212167): Ras-related protein Rab-7B [K07898]
  RAB8A (122214108): Ras-related protein Rab-8A [K07901]
  RAB33B (122217850): Ras-related protein Rab-33B [K07920]
  MLST8 (122210060): target of rapamycin complex subunit LST8 [K08266]
  HIF1A (122222791): hypoxia-inducible factor 1 alpha [K08268]
  ULK2 (122207282): serine/threonine-protein kinase ULK2 [K08269; EC 2.7.11.1]
  DDIT4 (122201976): DNA-damage-inducible transcript 4 [K08270]
  ATG13 (122200962): autophagy-related protein 13 [K08331]
  PIK3R4 (122229406): phosphoinositide-3-kinase, regulatory subunit 4 [K08333; EC 2.7.11.1]
  BECN1 (122206320): beclin [K08334]
  BECN2 (122212454): beclin [K08334]
  ATG12 (122216514): ubiquitin-like protein ATG12 [K08336]
  ATG7 (122203797): ubiquitin-like modifier-activating enzyme ATG7 [K08337]
  ATG5 (122220227): autophagy-related protein 5 [K08339]
  GABARAP (122206625): GABA(A) receptor-associated protein [K08341]
  GABARAPL2 (122207785): GABA(A) receptor-associated protein [K08341]
  GABARAPL1 (122224239): GABA(A) receptor-associated protein [K08341]
  ATG4D (122213959): cysteine protease ATG4 [K08342; EC 3.4.22.-]
  ATG4B (122226905): cysteine protease ATG4 [K08342; EC 3.4.22.-]
  ATG4C (122227477): cysteine protease ATG4 [K08342; EC 3.4.22.-]
  ATG3 (122229392): ubiquitin-like-conjugating enzyme ATG3 [K08343]
  STX7 (122220389): syntaxin 7 [K08488]
  STX17 (122205351): syntaxin 17 [K08491]
  SNAP29 (122203176): synaptosomal-associated protein 29 [K08509]
  VAMP8 (122216276): vesicle-associated membrane protein 8 [K08512]
  YKT6 (122205060): synaptobrevin homolog YKT6 [K08516]
  UBC (122203289): ubiquitin B/C [K08770]
  UBB (122206429): ubiquitin B/C [K08770]
  DAPK1 (122204752): death-associated protein kinase [K08803; EC 2.7.11.1]
  DAPK3 (122213775): death-associated protein kinase [K08803; EC 2.7.11.1]
  DAPK2 (122221935): death-associated protein kinase [K08803; EC 2.7.11.1]
  ERN1 (122207065): serine/threonine-protein kinase/endoribonuclease IRE1 [K08852; EC 2.7.11.1, 3.1.26.-]
  EIF2AK3 (122216307): eukaryotic translation initiation factor 2-alpha kinase 3 [K08860; EC 2.7.11.1]
  MAP1LC3B (122207664): (RefSeq) microtubule-associated proteins 1A/1B light chain 3B [K10435]
  122211796: microtubule-associated proteins 1A/1B light chain 3C-like [K10435]
  MAP1LC3C (122211817): (RefSeq) microtubule-associated proteins 1A/1B light chain 3C [K10435]
  MAP1LC3A (122215638): (RefSeq) microtubule-associated proteins 1A/1B light chain 3A [K10435]
  122221701: microtubule-associated proteins 1A/1B light chain 3B-like [K10435]
  BIRC6 (122216440): baculoviral IAP repeat-containing protein 6 (apollon) [K10586; EC 2.3.2.23]
  HMGB1 (122223767): high mobility group protein B1 [K10802]
  122225644: high mobility group protein B1 [K10802]
  SH3GLB1 (122227781): endophilin-B1 [K11248]
  TANK (122226172): TRAF family member-associated NF-kappa-B activator [K12650]
  SQSTM1 (122216153): sequestosome 1 [K14381]
  BNIP3 (122202652): BCL2/adenovirus E1B 19 kDa protein-interacting protein 3 [K15464]
  IRS1 (122226714): insulin receptor substrate 1 [K16172]
  AKT1S1 (122208032): proline-rich AKT1 substrate 1 [K16184]
  RRAGA (122205430): Ras-related GTP-binding protein A/B [K16185]
  RRAGD (122220171): Ras-related GTP-binding protein C/D [K16186]
  RRAGC (122226730): Ras-related GTP-binding protein C/D [K16186]
  EIF2AK4 (122222200): eukaryotic translation initiation factor 2-alpha kinase 4 [K16196; EC 2.7.11.1]
  122210266: insulin receptor substrate 3 [K17445]
  RB1CC1 (122210814): RB1-inducible coiled-coil protein 1 [K17589]
  ZFYVE1 (122222904): zinc finger FYVE domain-containing protein 1 [K17603]
  IGBP1 (122205259): immunoglobulin-binding protein 1 [K17606]
  ATG10 (122222277): ubiquitin-like-conjugating enzyme ATG10 [K17888]
  ATG14 (122222736): beclin 1-associated autophagy-related key regulator [K17889]
  ATG16L1 (122226796): autophagy-related protein 16-1 [K17890]
  ATG2A (122199634): autophagy-related protein 2 [K17906]
  ATG2B (122223105): autophagy-related protein 2 [K17906]
  ATG9B (122213006): autophagy-related protein 9 [K17907]
  ATG9A (122226659): autophagy-related protein 9 [K17907]
  WIPI1 (122206896): autophagy-related protein 18 [K17908]
  WIPI2 (122209404): autophagy-related protein 18 [K17908]
  NBR1 (122207224): next to BRCA1 gene 1 protein [K17987]
  PRKCQ (122223836): novel protein kinase C theta type [K18052; EC 2.7.11.13]
  MTMR3 (122203417): myotubularin-related protein 3/4 [K18082; EC 3.1.3.48, 3.1.3.64, 3.1.3.95]
  MTMR4 (122206071): myotubularin-related protein 3/4 [K18082; EC 3.1.3.48, 3.1.3.64, 3.1.3.95]
  MTMR14 (122203458): myotubularin-related protein 14 [K18086; EC 3.1.3.64, 3.1.3.95]
  RUBCN (122229446): run domain Beclin-1 interacting and cysteine-rich containing protein [K19330]
  ATG101 (122224574): autophagy-related protein 101 [K19730]
  OPTN (122223869): optineurin [K19946]
  VPS11 (122200098): vacuolar protein sorting-associated protein 11 [K20179]
  VPS16 (122215748): vacuolar protein sorting-associated protein 16 [K20180]
  VPS18 (122222174): vacuolar protein sorting-associated protein 18 [K20181]
  VPS33A (122203030): vacuolar protein sorting-associated protein 33A [K20182]
  VPS39 (122222139): Vam6/Vps39-like protein vacuolar protein sorting-associated protein 39 [K20183]
  VPS41 (122205982): vacuolar protein sorting-associated protein 41 [K20184]
  DEPTOR (122210555): DEP domain-containing mTOR-interacting protein [K20402]
  ATG16L2 (122201068): autophagy-related protein 16-2 [K20868]
  SUPT20H (122229479): transcription factor SPT20 homolog [K21245]
  NRBF2 (122201868): nuclear receptor-binding factor 2 [K21246]
  TP53INP2 (122215635): tumor protein p53-inducible nuclear protein 2 [K21247]
  VMP1 (122206488): vacuole membrane protein 1 [K21248]
  UVRAG (122199240): UV radiation resistance-associated gene protein [K21249]
  TAX1BP1 (122209149): Tax1-binding protein 1 [K21347]
  CALCOCO2 (122205803): calcium-binding and coiled-coil domain-containing protein 2 [K21348]
  ULK1 (122203899): serine/threonine-protein kinase ULK1 [K21357; EC 2.7.11.1]
  WDFY3 (122218076): WD repeat and FYVE domain-containing protein 3 [K22262]
  WDR45B (122206690): WD repeat-containing protein 45 [K22991]
  PLEKHM1 (122207321): pleckstrin homology domain-containing family M member 1 [K23282]
  122212772: pleckstrin homology domain-containing family M member 1 [K23282]
  C9orf72 (122204629): guanine nucleotide exchange protein C9orf72 [K23609]
  WDR41 (122221920): WD repeat-containing protein 41 [K23610]
  SMCR8 (122205841): guanine nucleotide exchange protein SMCR8 [K23611]
  EPG5 (122203616): ectopic P granules protein 5 [K23883]
  GORASP2 (122226232): Golgi reassembly-stacking protein [K26797]
  GORASP1 (122229200): Golgi reassembly-stacking protein [K26797]
